Peptidyl-diphthamide biosynthesis in Conexivisphaera calida

Class: Protein modification. Proteins placed by automatic annotation (unreviewed entries).

Member: 2-(3-amino-3-carboxypropyl)histidine synthase (EC 2.5.1.108). Genes: NAS2_0164 (A0A4P2VJQ2)
  L-histidyl-[translation elongation factor 2] + S-adenosyl-L-methionine = 2-[(3S)-amino-3-carboxypropyl]-L-histidyl-[translation elongation factor 2] + S-methyl-5'-thioadenosine + H(+) [RHEA:36783]
Other members. Genes: NAS2_0256 (A0A4P2VAY0)
